EMBL GEMs Afipia felis ATCC 53690: Tyrosine metabolism
Organism: Afipia felis ATCC 53690
3 reactions and 1 gene.
The model file names no subsystems; reactions are grouped by the subsystem or pathway that their identifiers have in BiGG, VMH, KEGG or MetaCyc, so a group may be only a fragment of its pathway.

- 5-Carboxymethyl-2-hydroxymuconate → 5-Carboxy-2-oxohept-3-enedioate in the cytosol. 5 carboxymethyl 2 hydroxymuconate delta isomerase (EC 5.3.3.10), no gene assigned.
- 2-Hydroxyhepta-2-4-dienedioate ⇌ 2-Oxohept-3-ene-1,7-dioate in the cytosol. 2-hydroxyhepta-2,4-diene-1,7-dioate isomerase, encoded by WP_002716248.1.
- H2O + 2-Oxohept-3-ene-1,7-dioate → 2,4-Dihydroxyhept-2-enedioate in the cytosol. 2-oxo-hept-3-ene-1,7-dioate hydratase (EC 4.2.1.-), no gene assigned.